Organism: Thalassovita gelatinovora. Proteins placed by automatic annotation (unreviewed entries).

Sub-pathway: dUMP from dCTP (dUTP route)
Step 2 of 2: dUTP diphosphatase (EC 3.6.1.23). Genes: dut (TG4357_02185, A0A0P1FCY1)
  dUTP + H2O = dUMP + diphosphate + H(+) [RHEA:10248]

Pathway: dUMP biosynthesis (pyrimidine metabolism) in Thalassovita gelatinovora.
